RNA polymerase - Streptococcus iniae ISNO
KEGG pathway sio03020
Organism: Streptococcus iniae ISNO (Prokaryotes > Bacteria > Bacilli > Streptococcus)
Projected from a reference pathway through KEGG orthologs, so not all of it need apply to this organism.
Class: Genetic Information Processing > Transcription

Genes:
- DW64_00720: DNA-directed RNA polymerase subunit beta [K03043; EC 2.7.7.6]
- DW64_00725: DNA-directed RNA polymerase subunit beta' [K03046; EC 2.7.7.6]
- DW64_00515: DNA-directed RNA polymerase subunit alpha [K03040; EC 2.7.7.6]
- DW64_07750: DNA-directed RNA polymerase subunit omega [K03060; EC 2.7.7.6]
- DW64_01925: DNA-directed RNA polymerase subunit delta [K03048]
